Organism: Coffea canephora
Source: MapMan bin assignment (PLAZA 5.0)

Genes assigned to this bin (3):
- Cc02_g33290
- Cc03_g02060
- Cc04_g05690

MapMan bin: Multi-process regulation > SnRK1-kinase regulatory system > SnRK1 protein kinase complex > regulatory subunit betagamma
Identifier: 27.3.1.4
Parent bin: Multi-process regulation > SnRK1-kinase regulatory system > SnRK1 protein kinase complex
